Pathway: Aldosterone synthesis and secretion - Perognathus longimembris pacificus (Pacific pocket mouse)
KEGG pathway plop04925
Organism: Perognathus longimembris pacificus (Pacific pocket mouse) (Eukaryotes > Animals > Mammals > Rodents)
The steps and any description are KEGG's general ones. This genome's genes are matched to them by orthology.
Class: Organismal Systems > Endocrine system

[Interactions and regulation (reference wiring, genes placed by orthology)]
- Agt activates Agtr1.
- Agtr1 activates Gnaq/Gna11.
- Gnaq/Gna11 activates Plcb2 group (Plcb2, Plcb4, Plcb1, Plcb3).
- Plcb2 group activates D-myo-Inositol 1,4,5-trisphosphate and Diacylglycerol.
- Plcb2 group indirectly inhibits Kcnk3/Kcnk9.
- D-myo-Inositol 1,4,5-trisphosphate activates Itpr1/Itpr2/Itpr3.
- Diacylglycerol activates Prkca group (Prkca, Prkcb, Prkcg, Prkce).
- Prkca group acts indirectly on Prkd3/Prkd1/Prkd2 (phosphorylation).
- Prkd3/Prkd1/Prkd2 activates the complex of Atf1 + Creb1 group (Creb1, Atf2, Atf4, Creb3, Creb3l2, Creb3l3, Creb3l4, Creb3l1, Creb5, Atf6b) by phosphorylation.
- Calcium cation activates Calml4 group (Calml4, Calml6, Calm2, Calm1, Calm3, 125341302 [CALM], 125343731 [CALM], 125344942 [CALM], 125353096 [CALM], 125367238 [CALM]).
- Calml4 group activates Camk1 group (Camk1, Camk1g, Camk1d, Camk2a, Camk2d, Camk2g, Camk2b, Camk4, 125345128 [CAMK2]).
- Camk1 group activates the complex of Atf1 + Creb1 group by phosphorylation.
- Nr4a2 induces expression of Star.
- Nr4a1 induces expression of Star.
- Creb1 group induces expression of Star.
- Pomc is linked to Mc2r (relation type not given).
- Mc2r activates 125352423 [GNAS]/125353923 [GNAS].
- 125352423 [GNAS]/125353923 [GNAS] activates Adcy1 group (Adcy1, Adcy2, Adcy3, Adcy4, Adcy5, Adcy6, Adcy7, Adcy8, Adcy9, 125345042 [ADCY4]).
- Adcy1 group activates 3',5'-Cyclic AMP.
- 3',5'-Cyclic AMP activates Prkaca/Prkacb.
- Prkaca/Prkacb activates the complex of Atf1 + Creb1 group by phosphorylation.
- Nppa activates Npr1.
- Npr1 activates 3',5'-Cyclic GMP.
- 3',5'-Cyclic GMP activates Pde2a.

[Genes]
- 125345257: 3 beta-hydroxysteroid dehydrogenase/Delta 5-->4-isomerase type 1-like [K00070; EC 1.1.1.145, 5.3.3.1]
- 125345261: 3 beta-hydroxysteroid dehydrogenase/Delta 5-->4-isomerase type 1-like [K00070; EC 1.1.1.145, 5.3.3.1]
- 125355478: 3 beta-hydroxysteroid dehydrogenase/Delta 5-->4-isomerase type 1-like [K00070; EC 1.1.1.145, 5.3.3.1]
- 125355483: 3 beta-hydroxysteroid dehydrogenase/Delta 5-->4-isomerase type 1-like [K00070; EC 1.1.1.145, 5.3.3.1]
- 125368228: cholesterol monooxygenase (side-chain-cleaving) [K00498; EC 1.14.15.6]
- 125352748: steroid 21-monooxygenase [K00513; EC 1.14.14.16]
- Atp1a3 (125338561): sodium/potassium-transporting ATPase subunit alpha-3 [K01539; EC 7.2.2.13]
- Atp1a1 (125355464): sodium/potassium-transporting ATPase subunit alpha-1 [K01539; EC 7.2.2.13]
- 125359069: sodium/potassium-transporting ATPase subunit alpha-2 [K01539; EC 7.2.2.13]
- Atp1a4 (125360159): sodium/potassium-transporting ATPase subunit alpha-4 [K01539; EC 7.2.2.13]
- Atp1b3 (125342654): sodium/potassium-transporting ATPase subunit beta-3 [K01540]
- 125343057: sodium/potassium-transporting ATPase subunit beta [K01540]
- Atp1b4 (125343594): protein ATP1B4 isoform X1 [K01540]
- Atp1b1 (125360108): sodium/potassium-transporting ATPase subunit beta-1 [K01540]
- Atp1b2 (125366115): sodium/potassium-transporting ATPase subunit beta-2 [K01540]
- Calml4 (125338749): calmodulin-like protein 4 isoform X1 [K02183]
- 125341302: calmodulin-alpha-like [K02183]
- 125343731: calmodulin-like [K02183]
- 125344942: calmodulin-alpha-like [K02183]
- 125353096: calmodulin-1-like [K02183]
- Calml6 (125354420): LOW QUALITY PROTEIN: calmodulin-like protein 6 [K02183]
- Calm2 (125356469): calmodulin-2 [K02183]
- Calm1 (125363070): calmodulin-1 [K02183]
- 125367238: calmodulin-4-like [K02183]
- Calm3 (125368360): calmodulin-3 [K02183]
- Prkca (125366443): LOW QUALITY PROTEIN: protein kinase C alpha type [K02677; EC 2.7.11.13]
- Agtr1 (125342450): type-1 angiotensin II receptor [K04166]
- Mc2r (125363960): adrenocorticotropic hormone receptor [K04200]
- Prkaca (125348811): cAMP-dependent protein kinase catalytic subunit alpha [K04345; EC 2.7.11.11]
- Prkacb (125355340): LOW QUALITY PROTEIN: cAMP-dependent protein kinase catalytic subunit beta [K04345; EC 2.7.11.11]
- Atf4 (125358158): cyclic AMP-dependent transcription factor ATF-4 [K04374]
- Atf2 (125350538): LOW QUALITY PROTEIN: cyclic AMP-dependent transcription factor ATF-2 [K04450]
- Nr4a1 (125364508): nuclear receptor subfamily 4 group A member 1 [K04465]
- Camk2a (125340006): LOW QUALITY PROTEIN: calcium/calmodulin-dependent protein kinase type II subunit alpha [K04515; EC 2.7.11.17]
- Camk2d (125341471): calcium/calmodulin-dependent protein kinase type II subunit delta isoform X1 [K04515; EC 2.7.11.17]
- 125345128: calcium/calmodulin-dependent protein kinase (CaM kinase) II [K04515; EC 2.7.11.17]
- Camk2g (125346474): calcium/calmodulin-dependent protein kinase type II subunit gamma isoform X1 [K04515; EC 2.7.11.17]
- Camk2b (125346610): calcium/calmodulin-dependent protein kinase type II subunit beta isoform X1 [K04515; EC 2.7.11.17]
- 125352423: neuroendocrine secretory protein 55-like [K04632]
- 125353923: guanine nucleotide-binding protein G(s) subunit alpha isoforms XLas isoform X1 [K04632]
- Gnaq (125340416): guanine nucleotide-binding protein G(q) subunit alpha [K04634]
- Gna11 (125348648): guanine nucleotide-binding protein subunit alpha-11 [K04635]
- Cacna1c (125342716): LOW QUALITY PROTEIN: voltage-dependent L-type calcium channel subunit alpha-1C [K04850]
- Cacna1d (125358578): voltage-dependent L-type calcium channel subunit alpha-1D isoform X1 [K04851]
- Cacna1f (125343296): voltage-dependent L-type calcium channel subunit alpha-1F [K04853]
- Cacna1g (125365648): LOW QUALITY PROTEIN: voltage-dependent T-type calcium channel subunit alpha-1G [K04854]
- Cacna1h (125340791): voltage-dependent T-type calcium channel subunit alpha-1H isoform X1 [K04855]
- Cacna1i (125347185): LOW QUALITY PROTEIN: voltage-dependent T-type calcium channel subunit alpha-1I [K04856]
- Cacna1s (125360227): LOW QUALITY PROTEIN: voltage-dependent L-type calcium channel subunit alpha-1S [K04857]
- Kcnk3 (125356655): potassium channel subfamily K member 3 [K04914]
- Kcnk9 (125361042): potassium channel subfamily K member 9 [K04919]
- Itpr1 (125358763): inositol 1,4,5-trisphosphate receptor type 1 isoform X1 [K04958]
- Itpr2 (125342841): LOW QUALITY PROTEIN: inositol 1,4,5-trisphosphate receptor type 2 [K04959]
- Itpr3 (125352691): inositol 1,4,5-trisphosphate receptor type 3 [K04960]
- Kcnj5 (125348015): G protein-activated inward rectifier potassium channel 4 [K04999]
- Pomc (125356932): proopiomelanocortin [K05228]
- Atp2b3 (125343642): plasma membrane calcium-transporting ATPase 3 isoform X1 [K05850; EC 7.2.2.10]
- Atp2b2 (125358779): plasma membrane calcium-transporting ATPase 2 isoform X1 [K05850; EC 7.2.2.10]
- Atp2b4 (125359435): LOW QUALITY PROTEIN: plasma membrane calcium-transporting ATPase 4 [K05850; EC 7.2.2.10]
- Atp2b1 (125360457): plasma membrane calcium-transporting ATPase 1 isoform X1 [K05850; EC 7.2.2.10]
- Plcb2 (125340765): 1-phosphatidylinositol 4,5-bisphosphate phosphodiesterase beta-2 isoform X1 [K05858; EC 3.1.4.11]
- Plcb4 (125353265): 1-phosphatidylinositol 4,5-bisphosphate phosphodiesterase beta-4 isoform X1 [K05858; EC 3.1.4.11]
- Plcb1 (125353267): 1-phosphatidylinositol 4,5-bisphosphate phosphodiesterase beta-1 isoform X1 [K05858; EC 3.1.4.11]
- Plcb3 (125362680): 1-phosphatidylinositol 4,5-bisphosphate phosphodiesterase beta-3 isoform X1 [K05858; EC 3.1.4.11]
- Camk4 (125339862): calcium/calmodulin-dependent protein kinase IV [K05869; EC 2.7.11.17]
- Creb1 (125350355): cyclic AMP-responsive element-binding protein 1 isoform X1 [K05870]
- Prkd3 (125356555): protein kinase D [K06070; EC 2.7.11.13]
- Prkd1 (125363381): protein kinase D [K06070; EC 2.7.11.13]
- Prkd2 (125368508): protein kinase D [K06070; EC 2.7.11.13]
- Lipe (125368426): hormone-sensitive lipase [K07188; EC 3.1.1.79]
- Adcy1 (125345732): adenylate cyclase type 1 [K08041; EC 4.6.1.1]
- Adcy2 (125367715): adenylate cyclase type 2 [K08042; EC 4.6.1.1]
- Adcy3 (125356676): adenylate cyclase type 3 isoform X1 [K08043; EC 4.6.1.1]
- 125345042: adenylate cyclase 4 [K08044; EC 4.6.1.1]
- Adcy4 (125363469): LOW QUALITY PROTEIN: adenylate cyclase type 4 [K08044; EC 4.6.1.1]
- Adcy5 (125351778): adenylate cyclase type 5 [K08045; EC 4.6.1.1]
- Adcy6 (125365347): adenylate cyclase type 6 isoform X1 [K08046; EC 4.6.1.1]
- Adcy7 (125358478): adenylate cyclase type 7 isoform X1 [K08047; EC 4.6.1.1]
- Adcy8 (125360503): adenylate cyclase type 8 isoform X1 [K08048; EC 4.6.1.1]
- Adcy9 (125340976): adenylate cyclase type 9 isoform X1 [K08049; EC 4.6.1.1]
- Nr4a2 (125350657): nuclear receptor subfamily 4 group A member 2 isoform X1 [K08558]
- Camk1 (125358790): calcium/calmodulin-dependent protein kinase I [K08794; EC 2.7.11.17]
- Camk1g (125359230): calcium/calmodulin-dependent protein kinase I [K08794; EC 2.7.11.17]
- Camk1d (125367321): calcium/calmodulin-dependent protein kinase I [K08794; EC 2.7.11.17]
- Creb5 (125346776): cyclic AMP-responsive element-binding protein 5 isoform X1 [K09047]
- Creb3 (125339860): cyclic AMP-responsive element-binding protein 3 isoform X1 [K09048]
- Creb3l2 (125347188): cyclic AMP-responsive element-binding protein 3-like protein 2 [K09048]
- Creb3l3 (125348600): cyclic AMP-responsive element-binding protein 3-like protein 3 [K09048]
- Creb3l4 (125359105): cyclic AMP-responsive element-binding protein 3-like protein 4 [K09048]
- Creb3l1 (125362185): cyclic AMP-responsive element-binding protein 3-like protein 1 isoform X1 [K09048]
- Atf6b (125352747): cyclic AMP-dependent transcription factor ATF-6 beta isoform X1 [K09049]
- Atf1 (125364845): cyclic AMP-dependent transcription factor ATF-1 isoform X1 [K09053]
- Agt (125367128): angiotensinogen [K09821]
- Npr1 (125359443): atrial natriuretic peptide receptor 1 [K12323; EC 4.6.1.2]
- Nppa (125355618): natriuretic peptide A [K12334]
- Ldlr (125348726): low-density lipoprotein receptor [K12473]
- Dagla (125361977): sn1-specific diacylglycerol lipase [K13806; EC 3.1.1.116]
- Daglb (125366675): sn1-specific diacylglycerol lipase [K13806; EC 3.1.1.116]
- Scarb1 (125349214): scavenger receptor class B member 1 isoform X1 [K13885]
- Orai1 (125349150): calcium release-activated calcium channel protein 1 [K16056]
- Star (125339243): steroidogenic acute regulatory protein, mitochondrial [K16931]
- Prkce (125356479): novel protein kinase C epsilon type [K18050; EC 2.7.11.13]
- Pde2a (125361245): cGMP-dependent 3',5'-cyclic phosphodiesterase [K18283; EC 3.1.4.17]
- Prkcb (125340531): protein kinase C beta type isoform X1 [K19662; EC 2.7.11.13]
- Prkcg (125338673): protein kinase C gamma type [K19663; EC 2.7.11.13]
